L-valine biosynthesis in Bacteroides thetaiotaomicron VPI-5482

Class: Amino-acid biosynthesis. Proteins placed by automatic annotation (unreviewed entries).

Sub-pathway: L-valine from pyruvate
Step 1 of 4: acetolactate synthase (EC 2.2.1.6). Genes: BT_2077 (Q8A609), BT_2076 (Q8A610)
  2 pyruvate + H(+) = (2S)-2-acetolactate + CO2 [RHEA:25249]
Step 4 of 4: branched-chain-amino-acid transaminase (EC 2.6.1.42). Genes: BT_3892 (Q8A0X9)
  L-valine + 2-oxoglutarate = 3-methyl-2-oxobutanoate + L-glutamate [RHEA:24813]
  L-isoleucine + 2-oxoglutarate = (S)-3-methyl-2-oxopentanoate + L-glutamate [RHEA:24801]
  L-leucine + 2-oxoglutarate = 4-methyl-2-oxopentanoate + L-glutamate [RHEA:18321]

Not placed at a step:
Other members. Genes: BT_2074 (Q8A612)
